Organism: Zea mays
Source: MapMan bin assignment (PLAZA 5.0)

Genes assigned to this bin (1):
- LOC100284817 (uncharacterized LOC100284817)

MapMan bin: Amino acid metabolism > biosynthesis > serine family > non-photorespiratory serine > phosphoserine aminotransferase
Identifier: 4.1.4.1.2
Parent bin: Amino acid metabolism > biosynthesis > serine family > non-photorespiratory serine
